Purine synthesis in Lachnospiraceae nov ERR1022431
Subsystem of AGORA2 Lachnospiraceae nov ERR1022431, a genome-scale metabolic model of Lachnospiraceae nov ERR1022431, version 2.01. It holds 11 reactions and 10 genes.
Reactions are grouped by the subsystem they have in other AGORA2 strains.

1. adenylsuccinate lyase (ADSL1r), EC 4.3.2.2
   N6-(1,2-Dicarboxyethyl)-AMP ⇌ AMP + Fumarate  (cytoplasm)
   Genes: ERR1022431.contigs.RAST.CDS.757

2. adenylosuccinate lyase (ADSL2r), EC 4.3.2.2
   (S)-2-[5-Amino-1-(5-phospho-D-ribosyl)imidazole-4-carboxamido]succinate ⇌ 5-Amino-1-(5-Phospho-D-ribosyl)imidazole-4-carboxamide + Fumarate  (cytoplasm)
   Genes: ERR1022431.contigs.RAST.CDS.757

3. Phosphoribosylaminoimidazolecarboxamide Formyltransferase (AICART), EC 2.1.2.3
   10-Formyltetrahydrofolate + 5-Amino-1-(5-Phospho-D-ribosyl)imidazole-4-carboxamide ⇌ 5-Formamido-1-(5-phospho-D-ribosyl)imidazole-4-carboxamide + 5,6,7,8-Tetrahydrofolate  (cytoplasm)
   Genes: ERR1022431.contigs.RAST.CDS.1987 and ERR1022431.contigs.RAST.CDS.1987

4. IMP Cyclohydrolase (IMPC), EC 2.1.2.3, 3.5.4.10
   H2O + IMP ⇌ 5-Formamido-1-(5-phospho-D-ribosyl)imidazole-4-carboxamide  (cytoplasm)
   Genes: ERR1022431.contigs.RAST.CDS.1987 and ERR1022431.contigs.RAST.CDS.1987

5. Glutamine Phosphoribosyldiphosphate Amidotransferase (GLUPRT), EC 2.4.2.14
   L-glutamine + H2O + 5-Phospho-alpha-D-ribose 1-diphosphate → L-glutamate + Diphosphate + 5-Phospho-beta-D-ribosylamine  (cytoplasm)
   Genes: ERR1022431.contigs.RAST.CDS.970 or ERR1022431.contigs.RAST.CDS.1127

6. phosphoribosylglycinamide synthetase (PRAGS), EC 6.3.4.13
   ATP + Glycine + 5-Phospho-beta-D-ribosylamine → ADP + N1-(5-Phospho-D-ribosyl)glycinamide + H+ + phosphate  (cytoplasm)
   Genes: ERR1022431.contigs.RAST.CDS.205

7. phosphoribosylglycinamide formyltransferase, irreversible (GARFTi), EC 2.1.2.2
   10-Formyltetrahydrofolate + N1-(5-Phospho-D-ribosyl)glycinamide → N2-Formyl-N1-(5-phospho-D-ribosyl)glycinamide + H+ + 5,6,7,8-Tetrahydrofolate  (cytoplasm)
   Genes: ERR1022431.contigs.RAST.CDS.204

8. Phosphoribosylformylglycinamidine Synthase (PRFGS), EC 6.3.5.3
   ATP + N2-Formyl-N1-(5-phospho-D-ribosyl)glycinamide + L-glutamine + H2O → ADP + 2-(Formamido)-N1-(5-phospho-D-ribosyl)acetamidine + L-glutamate + H+ + phosphate  (cytoplasm)
   Genes: unknown gene and ERR1022431.contigs.RAST.CDS.1914 and ERR1022431.contigs.RAST.CDS.1914

9. phosphoribosylaminoimidazole synthase (PRAIS), EC 6.3.3.1
   ATP + 2-(Formamido)-N1-(5-phospho-D-ribosyl)acetamidine → ADP + 5-amino-1-(5-phospho-D-ribosyl)imidazole + 2 H+ + phosphate  (cytoplasm)
   Genes: ERR1022431.contigs.RAST.CDS.203

10. Phosphoribosylaminoimidazole carboxylase (AIRC4), EC 4.1.1.21
   5-amino-1-(5-phospho-D-ribosyl)imidazole + ATP + Bicarbonate → 5-amino-1-(5-phospho-D-ribosyl)imidazole-4-carboxylate + ADP + H+ + phosphate  (cytoplasm)
   Genes: unknown gene and ERR1022431.contigs.RAST.CDS.202

11. phosphoribosylaminoimidazolesuccinocarboxamide synthase (PRASCSi), EC 6.3.2.6
   5-amino-1-(5-phospho-D-ribosyl)imidazole-4-carboxylate + L-aspartate + ATP → (S)-2-[5-Amino-1-(5-phospho-D-ribosyl)imidazole-4-carboxamido]succinate + ADP + H+ + phosphate  (cytoplasm)
   Genes: ERR1022431.contigs.RAST.CDS.1854